Protein modification > phosphorylation > CAMK protein kinase superfamily > SNF1-related protein kinase (SnRK3)
Sequoiadendron giganteum, MapMan bin assignment (PLAZA 5.0)

Identifier: 18.4.5.3
Parent bin: Protein modification > phosphorylation > CAMK protein kinase superfamily

Genes assigned to this bin (16):
SEGI_07185, SEGI_32276, SEGI_24995, SEGI_00620, SEGI_18795, SEGI_00921, SEGI_36996, SEGI_06295, SEGI_09571, SEGI_14051, SEGI_37432, SEGI_40060, SEGI_16939, SEGI_29607, SEGI_02009, SEGI_02607
